# RNA biosynthesis > RNA polymerase II-dependent transcription > transcription co-activation > MEDIATOR complex > regulatory kinase module > component CDK8

Organism: Arabidopsis thaliana
Source: MapMan bin assignment (MapMan store resource 532)

Genes assigned to this bin (1):
- CDKE;1 (cyclin-dependent kinase E;1)

Identifier: 15.3.4.4.4.3
Parent bin: RNA biosynthesis > RNA polymerase II-dependent transcription > transcription co-activation > MEDIATOR complex > regulatory kinase module
